Organism: Parascardovia denticolens DSM 10105 = JCM 12538. Proteins placed by automatic annotation (unreviewed entries).

Sub-pathway: chorismate from D-erythrose 4-phosphate and phosphoenolpyruvate
Step 5 of 7: shikimate kinase (EC 2.7.1.71). Genes: aroK (HMPREF0620_0761, E6K1S5)
  shikimate + ATP = 3-phosphoshikimate + ADP + H(+) [RHEA:13121]

Pathway: chorismate biosynthesis (metabolic intermediate biosynthesis) in Parascardovia denticolens DSM 10105 = JCM 12538.
